Biosynthesis of secondary metabolites in Saccharomyces cerevisiae S288C (part 7 of 8)
Subsystem of ecYeastGEM (ecModels, model), a genome-scale metabolic model of Saccharomyces cerevisiae S288C. It holds 1164 reactions and 294 genes.

873. TAG lipase (1-16:0, 2-16:1, 3-18:0), lipid particle (No3) (r_3266No3)
   2.2584e-05 prot_P40308 [cytoplasm] + pmet_r_3266 [lipid particle] → H+ [lipid particle] + stearate [lipid particle] + diglyceride (1-16:0, 2-16:1) [lipid particle]
   Genes: TGL3

874. TAG lipase (1-16:0, 2-16:1, 3-18:0), lipid particle (No4) (r_3266No4)
   2.2584e-05 prot_Q12043 [cytoplasm] + pmet_r_3266 [lipid particle] → H+ [lipid particle] + stearate [lipid particle] + diglyceride (1-16:0, 2-16:1) [lipid particle]
   Genes: TGL5

875. TAG lipase (1-16:0, 2-16:1, 3-18:1), lipid particle (arm) (arm_r_3267)
   triglyceride (1-16:0, 2-16:1, 3-18:1) + H2O → pmet_r_3267  (lipid particle)
   Genes: LDH1 or TGL4 or TGL3 or TGL5

876. TAG lipase (1-16:0, 2-16:1, 3-18:1), lipid particle (No1) (r_3267No1)
   2.2584e-05 prot_P38139 [cytoplasm] + pmet_r_3267 [lipid particle] → H+ [lipid particle] + oleate [lipid particle] + diglyceride (1-16:0, 2-16:1) [lipid particle]
   Genes: LDH1

877. TAG lipase (1-16:0, 2-16:1, 3-18:1), lipid particle (No2) (r_3267No2)
   2.2584e-05 prot_P36165 [cytoplasm] + pmet_r_3267 [lipid particle] → H+ [lipid particle] + oleate [lipid particle] + diglyceride (1-16:0, 2-16:1) [lipid particle]
   Genes: TGL4

878. TAG lipase (1-16:0, 2-16:1, 3-18:1), lipid particle (No3) (r_3267No3)
   2.2584e-05 prot_P40308 [cytoplasm] + pmet_r_3267 [lipid particle] → H+ [lipid particle] + oleate [lipid particle] + diglyceride (1-16:0, 2-16:1) [lipid particle]
   Genes: TGL3

879. TAG lipase (1-16:0, 2-16:1, 3-18:1), lipid particle (No4) (r_3267No4)
   2.2584e-05 prot_Q12043 [cytoplasm] + pmet_r_3267 [lipid particle] → H+ [lipid particle] + oleate [lipid particle] + diglyceride (1-16:0, 2-16:1) [lipid particle]
   Genes: TGL5

880. TAG lipase (1-16:1, 2-16:1, 3-16:0), lipid particle (arm) (arm_r_3268)
   triglyceride (1-16:1, 2-16:1, 3-16:0) + H2O → pmet_r_3268  (lipid particle)
   Genes: LDH1 or TGL4 or TGL3 or TGL5

881. TAG lipase (1-16:1, 2-16:1, 3-16:0), lipid particle (No1) (r_3268No1)
   2.2584e-05 prot_P38139 [cytoplasm] + pmet_r_3268 [lipid particle] → H+ [lipid particle] + palmitate [lipid particle] + diglyceride (1-16:1, 2-16:1) [lipid particle]
   Genes: LDH1

882. TAG lipase (1-16:1, 2-16:1, 3-16:0), lipid particle (No2) (r_3268No2)
   2.2584e-05 prot_P36165 [cytoplasm] + pmet_r_3268 [lipid particle] → H+ [lipid particle] + palmitate [lipid particle] + diglyceride (1-16:1, 2-16:1) [lipid particle]
   Genes: TGL4

883. TAG lipase (1-16:1, 2-16:1, 3-16:0), lipid particle (No3) (r_3268No3)
   2.2584e-05 prot_P40308 [cytoplasm] + pmet_r_3268 [lipid particle] → H+ [lipid particle] + palmitate [lipid particle] + diglyceride (1-16:1, 2-16:1) [lipid particle]
   Genes: TGL3

884. TAG lipase (1-16:1, 2-16:1, 3-16:0), lipid particle (No4) (r_3268No4)
   2.2584e-05 prot_Q12043 [cytoplasm] + pmet_r_3268 [lipid particle] → H+ [lipid particle] + palmitate [lipid particle] + diglyceride (1-16:1, 2-16:1) [lipid particle]
   Genes: TGL5

885. TAG lipase (1-16:1, 2-16:1, 3-16:1), lipid particle (arm) (arm_r_3269)
   triglyceride (1-16:1, 2-16:1, 3-16:1) + H2O → pmet_r_3269  (lipid particle)
   Genes: LDH1 or TGL4 or TGL3 or TGL5

886. TAG lipase (1-16:1, 2-16:1, 3-16:1), lipid particle (No1) (r_3269No1)
   2.2584e-05 prot_P38139 [cytoplasm] + pmet_r_3269 [lipid particle] → H+ [lipid particle] + palmitoleate [lipid particle] + diglyceride (1-16:1, 2-16:1) [lipid particle]
   Genes: LDH1

887. TAG lipase (1-16:1, 2-16:1, 3-16:1), lipid particle (No2) (r_3269No2)
   2.2584e-05 prot_P36165 [cytoplasm] + pmet_r_3269 [lipid particle] → H+ [lipid particle] + palmitoleate [lipid particle] + diglyceride (1-16:1, 2-16:1) [lipid particle]
   Genes: TGL4

888. TAG lipase (1-16:1, 2-16:1, 3-16:1), lipid particle (No3) (r_3269No3)
   2.2584e-05 prot_P40308 [cytoplasm] + pmet_r_3269 [lipid particle] → H+ [lipid particle] + palmitoleate [lipid particle] + diglyceride (1-16:1, 2-16:1) [lipid particle]
   Genes: TGL3

889. TAG lipase (1-16:1, 2-16:1, 3-16:1), lipid particle (No4) (r_3269No4)
   2.2584e-05 prot_Q12043 [cytoplasm] + pmet_r_3269 [lipid particle] → H+ [lipid particle] + palmitoleate [lipid particle] + diglyceride (1-16:1, 2-16:1) [lipid particle]
   Genes: TGL5

890. TAG lipase (1-16:1, 2-16:1, 3-18:0), lipid particle (arm) (arm_r_3270)
   triglyceride (1-16:1, 2-16:1, 3-18:0) + H2O → pmet_r_3270  (lipid particle)
   Genes: LDH1 or TGL4 or TGL3 or TGL5

891. TAG lipase (1-16:1, 2-16:1, 3-18:0), lipid particle (No1) (r_3270No1)
   2.2584e-05 prot_P38139 [cytoplasm] + pmet_r_3270 [lipid particle] → H+ [lipid particle] + stearate [lipid particle] + diglyceride (1-16:1, 2-16:1) [lipid particle]
   Genes: LDH1

892. TAG lipase (1-16:1, 2-16:1, 3-18:0), lipid particle (No2) (r_3270No2)
   2.2584e-05 prot_P36165 [cytoplasm] + pmet_r_3270 [lipid particle] → H+ [lipid particle] + stearate [lipid particle] + diglyceride (1-16:1, 2-16:1) [lipid particle]
   Genes: TGL4

893. TAG lipase (1-16:1, 2-16:1, 3-18:0), lipid particle (No3) (r_3270No3)
   2.2584e-05 prot_P40308 [cytoplasm] + pmet_r_3270 [lipid particle] → H+ [lipid particle] + stearate [lipid particle] + diglyceride (1-16:1, 2-16:1) [lipid particle]
   Genes: TGL3

894. TAG lipase (1-16:1, 2-16:1, 3-18:0), lipid particle (No4) (r_3270No4)
   2.2584e-05 prot_Q12043 [cytoplasm] + pmet_r_3270 [lipid particle] → H+ [lipid particle] + stearate [lipid particle] + diglyceride (1-16:1, 2-16:1) [lipid particle]
   Genes: TGL5

895. TAG lipase (1-16:1, 2-16:1, 3-18:1), lipid particle (arm) (arm_r_3271)
   triglyceride (1-16:1, 2-16:1, 3-18:1) + H2O → pmet_r_3271  (lipid particle)
   Genes: LDH1 or TGL4 or TGL3 or TGL5

896. TAG lipase (1-16:1, 2-16:1, 3-18:1), lipid particle (No1) (r_3271No1)
   2.2584e-05 prot_P38139 [cytoplasm] + pmet_r_3271 [lipid particle] → H+ [lipid particle] + oleate [lipid particle] + diglyceride (1-16:1, 2-16:1) [lipid particle]
   Genes: LDH1

897. TAG lipase (1-16:1, 2-16:1, 3-18:1), lipid particle (No2) (r_3271No2)
   2.2584e-05 prot_P36165 [cytoplasm] + pmet_r_3271 [lipid particle] → H+ [lipid particle] + oleate [lipid particle] + diglyceride (1-16:1, 2-16:1) [lipid particle]
   Genes: TGL4

898. TAG lipase (1-16:1, 2-16:1, 3-18:1), lipid particle (No3) (r_3271No3)
   2.2584e-05 prot_P40308 [cytoplasm] + pmet_r_3271 [lipid particle] → H+ [lipid particle] + oleate [lipid particle] + diglyceride (1-16:1, 2-16:1) [lipid particle]
   Genes: TGL3

899. TAG lipase (1-16:1, 2-16:1, 3-18:1), lipid particle (No4) (r_3271No4)
   2.2584e-05 prot_Q12043 [cytoplasm] + pmet_r_3271 [lipid particle] → H+ [lipid particle] + oleate [lipid particle] + diglyceride (1-16:1, 2-16:1) [lipid particle]
   Genes: TGL5

900. TAG lipase (1-18:0, 2-16:1, 3-16:0), lipid particle (arm) (arm_r_3272)
   triglyceride (1-18:0, 2-16:1, 3-16:0) + H2O → pmet_r_3272  (lipid particle)
   Genes: LDH1 or TGL4 or TGL3 or TGL5

901. TAG lipase (1-18:0, 2-16:1, 3-16:0), lipid particle (No1) (r_3272No1)
   2.2584e-05 prot_P38139 [cytoplasm] + pmet_r_3272 [lipid particle] → H+ [lipid particle] + palmitate [lipid particle] + diglyceride (1-18:0, 2-16:1) [lipid particle]
   Genes: LDH1

902. TAG lipase (1-18:0, 2-16:1, 3-16:0), lipid particle (No2) (r_3272No2)
   2.2584e-05 prot_P36165 [cytoplasm] + pmet_r_3272 [lipid particle] → H+ [lipid particle] + palmitate [lipid particle] + diglyceride (1-18:0, 2-16:1) [lipid particle]
   Genes: TGL4

903. TAG lipase (1-18:0, 2-16:1, 3-16:0), lipid particle (No3) (r_3272No3)
   2.2584e-05 prot_P40308 [cytoplasm] + pmet_r_3272 [lipid particle] → H+ [lipid particle] + palmitate [lipid particle] + diglyceride (1-18:0, 2-16:1) [lipid particle]
   Genes: TGL3

904. TAG lipase (1-18:0, 2-16:1, 3-16:0), lipid particle (No4) (r_3272No4)
   2.2584e-05 prot_Q12043 [cytoplasm] + pmet_r_3272 [lipid particle] → H+ [lipid particle] + palmitate [lipid particle] + diglyceride (1-18:0, 2-16:1) [lipid particle]
   Genes: TGL5

905. TAG lipase (1-18:0, 2-16:1, 3-16:1), lipid particle (arm) (arm_r_3273)
   triglyceride (1-18:0, 2-16:1, 3-16:1) + H2O → pmet_r_3273  (lipid particle)
   Genes: LDH1 or TGL4 or TGL3 or TGL5

906. TAG lipase (1-18:0, 2-16:1, 3-16:1), lipid particle (No1) (r_3273No1)
   2.2584e-05 prot_P38139 [cytoplasm] + pmet_r_3273 [lipid particle] → H+ [lipid particle] + palmitoleate [lipid particle] + diglyceride (1-18:0, 2-16:1) [lipid particle]
   Genes: LDH1

907. TAG lipase (1-18:0, 2-16:1, 3-16:1), lipid particle (No2) (r_3273No2)
   2.2584e-05 prot_P36165 [cytoplasm] + pmet_r_3273 [lipid particle] → H+ [lipid particle] + palmitoleate [lipid particle] + diglyceride (1-18:0, 2-16:1) [lipid particle]
   Genes: TGL4

908. TAG lipase (1-18:0, 2-16:1, 3-16:1), lipid particle (No3) (r_3273No3)
   2.2584e-05 prot_P40308 [cytoplasm] + pmet_r_3273 [lipid particle] → H+ [lipid particle] + palmitoleate [lipid particle] + diglyceride (1-18:0, 2-16:1) [lipid particle]
   Genes: TGL3

909. TAG lipase (1-18:0, 2-16:1, 3-16:1), lipid particle (No4) (r_3273No4)
   2.2584e-05 prot_Q12043 [cytoplasm] + pmet_r_3273 [lipid particle] → H+ [lipid particle] + palmitoleate [lipid particle] + diglyceride (1-18:0, 2-16:1) [lipid particle]
   Genes: TGL5

910. TAG lipase (1-18:0, 2-16:1, 3-18:0), lipid particle (arm) (arm_r_3274)
   triglyceride (1-18:0, 2-16:1, 3-18:0) + H2O → pmet_r_3274  (lipid particle)
   Genes: LDH1 or TGL4 or TGL3 or TGL5

911. TAG lipase (1-18:0, 2-16:1, 3-18:0), lipid particle (No1) (r_3274No1)
   2.2584e-05 prot_P38139 [cytoplasm] + pmet_r_3274 [lipid particle] → H+ [lipid particle] + stearate [lipid particle] + diglyceride (1-18:0, 2-16:1) [lipid particle]
   Genes: LDH1

912. TAG lipase (1-18:0, 2-16:1, 3-18:0), lipid particle (No2) (r_3274No2)
   2.2584e-05 prot_P36165 [cytoplasm] + pmet_r_3274 [lipid particle] → H+ [lipid particle] + stearate [lipid particle] + diglyceride (1-18:0, 2-16:1) [lipid particle]
   Genes: TGL4

913. TAG lipase (1-18:0, 2-16:1, 3-18:0), lipid particle (No3) (r_3274No3)
   2.2584e-05 prot_P40308 [cytoplasm] + pmet_r_3274 [lipid particle] → H+ [lipid particle] + stearate [lipid particle] + diglyceride (1-18:0, 2-16:1) [lipid particle]
   Genes: TGL3

914. TAG lipase (1-18:0, 2-16:1, 3-18:0), lipid particle (No4) (r_3274No4)
   2.2584e-05 prot_Q12043 [cytoplasm] + pmet_r_3274 [lipid particle] → H+ [lipid particle] + stearate [lipid particle] + diglyceride (1-18:0, 2-16:1) [lipid particle]
   Genes: TGL5

915. TAG lipase (1-18:0, 2-16:1, 3-18:1), lipid particle (arm) (arm_r_3275)
   triglyceride (1-18:0, 2-16:1, 3-18:1) + H2O → pmet_r_3275  (lipid particle)
   Genes: LDH1 or TGL4 or TGL3 or TGL5

916. TAG lipase (1-18:0, 2-16:1, 3-18:1), lipid particle (No1) (r_3275No1)
   2.2584e-05 prot_P38139 [cytoplasm] + pmet_r_3275 [lipid particle] → H+ [lipid particle] + oleate [lipid particle] + diglyceride (1-18:0, 2-16:1) [lipid particle]
   Genes: LDH1

917. TAG lipase (1-18:0, 2-16:1, 3-18:1), lipid particle (No2) (r_3275No2)
   2.2584e-05 prot_P36165 [cytoplasm] + pmet_r_3275 [lipid particle] → H+ [lipid particle] + oleate [lipid particle] + diglyceride (1-18:0, 2-16:1) [lipid particle]
   Genes: TGL4

918. TAG lipase (1-18:0, 2-16:1, 3-18:1), lipid particle (No3) (r_3275No3)
   2.2584e-05 prot_P40308 [cytoplasm] + pmet_r_3275 [lipid particle] → H+ [lipid particle] + oleate [lipid particle] + diglyceride (1-18:0, 2-16:1) [lipid particle]
   Genes: TGL3

919. TAG lipase (1-18:0, 2-16:1, 3-18:1), lipid particle (No4) (r_3275No4)
   2.2584e-05 prot_Q12043 [cytoplasm] + pmet_r_3275 [lipid particle] → H+ [lipid particle] + oleate [lipid particle] + diglyceride (1-18:0, 2-16:1) [lipid particle]
   Genes: TGL5

920. TAG lipase (1-18:1, 2-16:1, 3-16:0), lipid particle (arm) (arm_r_3276)
   triglyceride (1-18:1, 2-16:1, 3-16:0) + H2O → pmet_r_3276  (lipid particle)
   Genes: LDH1 or TGL4 or TGL3 or TGL5

921. TAG lipase (1-18:1, 2-16:1, 3-16:0), lipid particle (No1) (r_3276No1)
   2.2584e-05 prot_P38139 [cytoplasm] + pmet_r_3276 [lipid particle] → H+ [lipid particle] + palmitate [lipid particle] + diglyceride (1-18:1, 2-16:1) [lipid particle]
   Genes: LDH1

922. TAG lipase (1-18:1, 2-16:1, 3-16:0), lipid particle (No2) (r_3276No2)
   2.2584e-05 prot_P36165 [cytoplasm] + pmet_r_3276 [lipid particle] → H+ [lipid particle] + palmitate [lipid particle] + diglyceride (1-18:1, 2-16:1) [lipid particle]
   Genes: TGL4

923. TAG lipase (1-18:1, 2-16:1, 3-16:0), lipid particle (No3) (r_3276No3)
   2.2584e-05 prot_P40308 [cytoplasm] + pmet_r_3276 [lipid particle] → H+ [lipid particle] + palmitate [lipid particle] + diglyceride (1-18:1, 2-16:1) [lipid particle]
   Genes: TGL3

924. TAG lipase (1-18:1, 2-16:1, 3-16:0), lipid particle (No4) (r_3276No4)
   2.2584e-05 prot_Q12043 [cytoplasm] + pmet_r_3276 [lipid particle] → H+ [lipid particle] + palmitate [lipid particle] + diglyceride (1-18:1, 2-16:1) [lipid particle]
   Genes: TGL5

925. TAG lipase (1-18:1, 2-16:1, 3-16:1), lipid particle (arm) (arm_r_3277)
   triglyceride (1-18:1, 2-16:1, 3-16:1) + H2O → pmet_r_3277  (lipid particle)
   Genes: LDH1 or TGL4 or TGL3 or TGL5

926. TAG lipase (1-18:1, 2-16:1, 3-16:1), lipid particle (No1) (r_3277No1)
   2.2584e-05 prot_P38139 [cytoplasm] + pmet_r_3277 [lipid particle] → H+ [lipid particle] + palmitoleate [lipid particle] + diglyceride (1-18:1, 2-16:1) [lipid particle]
   Genes: LDH1

927. TAG lipase (1-18:1, 2-16:1, 3-16:1), lipid particle (No2) (r_3277No2)
   2.2584e-05 prot_P36165 [cytoplasm] + pmet_r_3277 [lipid particle] → H+ [lipid particle] + palmitoleate [lipid particle] + diglyceride (1-18:1, 2-16:1) [lipid particle]
   Genes: TGL4

928. TAG lipase (1-18:1, 2-16:1, 3-16:1), lipid particle (No3) (r_3277No3)
   2.2584e-05 prot_P40308 [cytoplasm] + pmet_r_3277 [lipid particle] → H+ [lipid particle] + palmitoleate [lipid particle] + diglyceride (1-18:1, 2-16:1) [lipid particle]
   Genes: TGL3

929. TAG lipase (1-18:1, 2-16:1, 3-16:1), lipid particle (No4) (r_3277No4)
   2.2584e-05 prot_Q12043 [cytoplasm] + pmet_r_3277 [lipid particle] → H+ [lipid particle] + palmitoleate [lipid particle] + diglyceride (1-18:1, 2-16:1) [lipid particle]
   Genes: TGL5

930. TAG lipase (1-18:1, 2-16:1, 3-18:0), lipid particle (arm) (arm_r_3278)
   triglyceride (1-18:1, 2-16:1, 3-18:0) + H2O → pmet_r_3278  (lipid particle)
   Genes: LDH1 or TGL4 or TGL3 or TGL5

931. TAG lipase (1-18:1, 2-16:1, 3-18:0), lipid particle (No1) (r_3278No1)
   2.2584e-05 prot_P38139 [cytoplasm] + pmet_r_3278 [lipid particle] → H+ [lipid particle] + stearate [lipid particle] + diglyceride (1-18:1, 2-16:1) [lipid particle]
   Genes: LDH1

932. TAG lipase (1-18:1, 2-16:1, 3-18:0), lipid particle (No2) (r_3278No2)
   2.2584e-05 prot_P36165 [cytoplasm] + pmet_r_3278 [lipid particle] → H+ [lipid particle] + stearate [lipid particle] + diglyceride (1-18:1, 2-16:1) [lipid particle]
   Genes: TGL4

933. TAG lipase (1-18:1, 2-16:1, 3-18:0), lipid particle (No3) (r_3278No3)
   2.2584e-05 prot_P40308 [cytoplasm] + pmet_r_3278 [lipid particle] → H+ [lipid particle] + stearate [lipid particle] + diglyceride (1-18:1, 2-16:1) [lipid particle]
   Genes: TGL3

934. TAG lipase (1-18:1, 2-16:1, 3-18:0), lipid particle (No4) (r_3278No4)
   2.2584e-05 prot_Q12043 [cytoplasm] + pmet_r_3278 [lipid particle] → H+ [lipid particle] + stearate [lipid particle] + diglyceride (1-18:1, 2-16:1) [lipid particle]
   Genes: TGL5

935. TAG lipase (1-18:1, 2-16:1, 3-18:1), lipid particle (arm) (arm_r_3279)
   triglyceride (1-18:1, 2-16:1, 3-18:1) + H2O → pmet_r_3279  (lipid particle)
   Genes: LDH1 or TGL4 or TGL3 or TGL5

936. TAG lipase (1-18:1, 2-16:1, 3-18:1), lipid particle (No1) (r_3279No1)
   2.2584e-05 prot_P38139 [cytoplasm] + pmet_r_3279 [lipid particle] → H+ [lipid particle] + oleate [lipid particle] + diglyceride (1-18:1, 2-16:1) [lipid particle]
   Genes: LDH1

937. TAG lipase (1-18:1, 2-16:1, 3-18:1), lipid particle (No2) (r_3279No2)
   2.2584e-05 prot_P36165 [cytoplasm] + pmet_r_3279 [lipid particle] → H+ [lipid particle] + oleate [lipid particle] + diglyceride (1-18:1, 2-16:1) [lipid particle]
   Genes: TGL4

938. TAG lipase (1-18:1, 2-16:1, 3-18:1), lipid particle (No3) (r_3279No3)
   2.2584e-05 prot_P40308 [cytoplasm] + pmet_r_3279 [lipid particle] → H+ [lipid particle] + oleate [lipid particle] + diglyceride (1-18:1, 2-16:1) [lipid particle]
   Genes: TGL3

939. TAG lipase (1-18:1, 2-16:1, 3-18:1), lipid particle (No4) (r_3279No4)
   2.2584e-05 prot_Q12043 [cytoplasm] + pmet_r_3279 [lipid particle] → H+ [lipid particle] + oleate [lipid particle] + diglyceride (1-18:1, 2-16:1) [lipid particle]
   Genes: TGL5

940. TAG lipase (1-16:0, 2-18:1, 3-16:0), lipid particle (arm) (arm_r_3280)
   triglyceride (1-16:0, 2-18:1, 3-16:0) + H2O → pmet_r_3280  (lipid particle)
   Genes: LDH1 or TGL4 or TGL3 or TGL5

941. TAG lipase (1-16:0, 2-18:1, 3-16:0), lipid particle (No1) (r_3280No1)
   2.2584e-05 prot_P38139 [cytoplasm] + pmet_r_3280 [lipid particle] → H+ [lipid particle] + palmitate [lipid particle] + diglyceride (1-16:0, 2-18:1) [lipid particle]
   Genes: LDH1

942. TAG lipase (1-16:0, 2-18:1, 3-16:0), lipid particle (No2) (r_3280No2)
   2.2584e-05 prot_P36165 [cytoplasm] + pmet_r_3280 [lipid particle] → H+ [lipid particle] + palmitate [lipid particle] + diglyceride (1-16:0, 2-18:1) [lipid particle]
   Genes: TGL4

943. TAG lipase (1-16:0, 2-18:1, 3-16:0), lipid particle (No3) (r_3280No3)
   2.2584e-05 prot_P40308 [cytoplasm] + pmet_r_3280 [lipid particle] → H+ [lipid particle] + palmitate [lipid particle] + diglyceride (1-16:0, 2-18:1) [lipid particle]
   Genes: TGL3

944. TAG lipase (1-16:0, 2-18:1, 3-16:0), lipid particle (No4) (r_3280No4)
   2.2584e-05 prot_Q12043 [cytoplasm] + pmet_r_3280 [lipid particle] → H+ [lipid particle] + palmitate [lipid particle] + diglyceride (1-16:0, 2-18:1) [lipid particle]
   Genes: TGL5

945. TAG lipase (1-16:0, 2-18:1, 3-16:1), lipid particle (arm) (arm_r_3281)
   triglyceride (1-16:0, 2-18:1, 3-16:1) + H2O → pmet_r_3281  (lipid particle)
   Genes: LDH1 or TGL4 or TGL3 or TGL5

946. TAG lipase (1-16:0, 2-18:1, 3-16:1), lipid particle (No1) (r_3281No1)
   2.2584e-05 prot_P38139 [cytoplasm] + pmet_r_3281 [lipid particle] → H+ [lipid particle] + palmitoleate [lipid particle] + diglyceride (1-16:0, 2-18:1) [lipid particle]
   Genes: LDH1

947. TAG lipase (1-16:0, 2-18:1, 3-16:1), lipid particle (No2) (r_3281No2)
   2.2584e-05 prot_P36165 [cytoplasm] + pmet_r_3281 [lipid particle] → H+ [lipid particle] + palmitoleate [lipid particle] + diglyceride (1-16:0, 2-18:1) [lipid particle]
   Genes: TGL4

948. TAG lipase (1-16:0, 2-18:1, 3-16:1), lipid particle (No3) (r_3281No3)
   2.2584e-05 prot_P40308 [cytoplasm] + pmet_r_3281 [lipid particle] → H+ [lipid particle] + palmitoleate [lipid particle] + diglyceride (1-16:0, 2-18:1) [lipid particle]
   Genes: TGL3

949. TAG lipase (1-16:0, 2-18:1, 3-16:1), lipid particle (No4) (r_3281No4)
   2.2584e-05 prot_Q12043 [cytoplasm] + pmet_r_3281 [lipid particle] → H+ [lipid particle] + palmitoleate [lipid particle] + diglyceride (1-16:0, 2-18:1) [lipid particle]
   Genes: TGL5

950. TAG lipase (1-16:0, 2-18:1, 3-18:0), lipid particle (arm) (arm_r_3282)
   triglyceride (1-16:0, 2-18:1, 3-18:0) + H2O → pmet_r_3282  (lipid particle)
   Genes: LDH1 or TGL4 or TGL3 or TGL5

951. TAG lipase (1-16:0, 2-18:1, 3-18:0), lipid particle (No1) (r_3282No1)
   2.2584e-05 prot_P38139 [cytoplasm] + pmet_r_3282 [lipid particle] → H+ [lipid particle] + stearate [lipid particle] + diglyceride (1-16:0, 2-18:1) [lipid particle]
   Genes: LDH1

952. TAG lipase (1-16:0, 2-18:1, 3-18:0), lipid particle (No2) (r_3282No2)
   2.2584e-05 prot_P36165 [cytoplasm] + pmet_r_3282 [lipid particle] → H+ [lipid particle] + stearate [lipid particle] + diglyceride (1-16:0, 2-18:1) [lipid particle]
   Genes: TGL4

953. TAG lipase (1-16:0, 2-18:1, 3-18:0), lipid particle (No3) (r_3282No3)
   2.2584e-05 prot_P40308 [cytoplasm] + pmet_r_3282 [lipid particle] → H+ [lipid particle] + stearate [lipid particle] + diglyceride (1-16:0, 2-18:1) [lipid particle]
   Genes: TGL3

954. TAG lipase (1-16:0, 2-18:1, 3-18:0), lipid particle (No4) (r_3282No4)
   2.2584e-05 prot_Q12043 [cytoplasm] + pmet_r_3282 [lipid particle] → H+ [lipid particle] + stearate [lipid particle] + diglyceride (1-16:0, 2-18:1) [lipid particle]
   Genes: TGL5

955. TAG lipase (1-16:0, 2-18:1, 3-18:1), lipid particle (arm) (arm_r_3283)
   triglyceride (1-16:0, 2-18:1, 3-18:1) + H2O → pmet_r_3283  (lipid particle)
   Genes: LDH1 or TGL4 or TGL3 or TGL5

956. TAG lipase (1-16:0, 2-18:1, 3-18:1), lipid particle (No1) (r_3283No1)
   2.2584e-05 prot_P38139 [cytoplasm] + pmet_r_3283 [lipid particle] → H+ [lipid particle] + oleate [lipid particle] + diglyceride (1-16:0, 2-18:1) [lipid particle]
   Genes: LDH1

957. TAG lipase (1-16:0, 2-18:1, 3-18:1), lipid particle (No2) (r_3283No2)
   2.2584e-05 prot_P36165 [cytoplasm] + pmet_r_3283 [lipid particle] → H+ [lipid particle] + oleate [lipid particle] + diglyceride (1-16:0, 2-18:1) [lipid particle]
   Genes: TGL4

958. TAG lipase (1-16:0, 2-18:1, 3-18:1), lipid particle (No3) (r_3283No3)
   2.2584e-05 prot_P40308 [cytoplasm] + pmet_r_3283 [lipid particle] → H+ [lipid particle] + oleate [lipid particle] + diglyceride (1-16:0, 2-18:1) [lipid particle]
   Genes: TGL3

959. TAG lipase (1-16:0, 2-18:1, 3-18:1), lipid particle (No4) (r_3283No4)
   2.2584e-05 prot_Q12043 [cytoplasm] + pmet_r_3283 [lipid particle] → H+ [lipid particle] + oleate [lipid particle] + diglyceride (1-16:0, 2-18:1) [lipid particle]
   Genes: TGL5

960. TAG lipase (1-16:1, 2-18:1, 3-16:0), lipid particle (arm) (arm_r_3284)
   triglyceride (1-16:1, 2-18:1, 3-16:0) + H2O → pmet_r_3284  (lipid particle)
   Genes: LDH1 or TGL4 or TGL3 or TGL5

961. TAG lipase (1-16:1, 2-18:1, 3-16:0), lipid particle (No1) (r_3284No1)
   2.2584e-05 prot_P38139 [cytoplasm] + pmet_r_3284 [lipid particle] → H+ [lipid particle] + palmitate [lipid particle] + diglyceride (1-16:1, 2-18:1) [lipid particle]
   Genes: LDH1

962. TAG lipase (1-16:1, 2-18:1, 3-16:0), lipid particle (No2) (r_3284No2)
   2.2584e-05 prot_P36165 [cytoplasm] + pmet_r_3284 [lipid particle] → H+ [lipid particle] + palmitate [lipid particle] + diglyceride (1-16:1, 2-18:1) [lipid particle]
   Genes: TGL4

963. TAG lipase (1-16:1, 2-18:1, 3-16:0), lipid particle (No3) (r_3284No3)
   2.2584e-05 prot_P40308 [cytoplasm] + pmet_r_3284 [lipid particle] → H+ [lipid particle] + palmitate [lipid particle] + diglyceride (1-16:1, 2-18:1) [lipid particle]
   Genes: TGL3

964. TAG lipase (1-16:1, 2-18:1, 3-16:0), lipid particle (No4) (r_3284No4)
   2.2584e-05 prot_Q12043 [cytoplasm] + pmet_r_3284 [lipid particle] → H+ [lipid particle] + palmitate [lipid particle] + diglyceride (1-16:1, 2-18:1) [lipid particle]
   Genes: TGL5

965. TAG lipase (1-16:1, 2-18:1, 3-16:1), lipid particle (arm) (arm_r_3285)
   triglyceride (1-16:1, 2-18:1, 3-16:1) + H2O → pmet_r_3285  (lipid particle)
   Genes: LDH1 or TGL4 or TGL3 or TGL5

966. TAG lipase (1-16:1, 2-18:1, 3-16:1), lipid particle (No1) (r_3285No1)
   2.2584e-05 prot_P38139 [cytoplasm] + pmet_r_3285 [lipid particle] → H+ [lipid particle] + palmitoleate [lipid particle] + diglyceride (1-16:1, 2-18:1) [lipid particle]
   Genes: LDH1

967. TAG lipase (1-16:1, 2-18:1, 3-16:1), lipid particle (No2) (r_3285No2)
   2.2584e-05 prot_P36165 [cytoplasm] + pmet_r_3285 [lipid particle] → H+ [lipid particle] + palmitoleate [lipid particle] + diglyceride (1-16:1, 2-18:1) [lipid particle]
   Genes: TGL4

968. TAG lipase (1-16:1, 2-18:1, 3-16:1), lipid particle (No3) (r_3285No3)
   2.2584e-05 prot_P40308 [cytoplasm] + pmet_r_3285 [lipid particle] → H+ [lipid particle] + palmitoleate [lipid particle] + diglyceride (1-16:1, 2-18:1) [lipid particle]
   Genes: TGL3

969. TAG lipase (1-16:1, 2-18:1, 3-16:1), lipid particle (No4) (r_3285No4)
   2.2584e-05 prot_Q12043 [cytoplasm] + pmet_r_3285 [lipid particle] → H+ [lipid particle] + palmitoleate [lipid particle] + diglyceride (1-16:1, 2-18:1) [lipid particle]
   Genes: TGL5

970. TAG lipase (1-16:1, 2-18:1, 3-18:0), lipid particle (arm) (arm_r_3286)
   triglyceride (1-16:1, 2-18:1, 3-18:0) + H2O → pmet_r_3286  (lipid particle)
   Genes: LDH1 or TGL4 or TGL3 or TGL5

971. TAG lipase (1-16:1, 2-18:1, 3-18:0), lipid particle (No1) (r_3286No1)
   2.2584e-05 prot_P38139 [cytoplasm] + pmet_r_3286 [lipid particle] → H+ [lipid particle] + stearate [lipid particle] + diglyceride (1-16:1, 2-18:1) [lipid particle]
   Genes: LDH1

972. TAG lipase (1-16:1, 2-18:1, 3-18:0), lipid particle (No2) (r_3286No2)
   2.2584e-05 prot_P36165 [cytoplasm] + pmet_r_3286 [lipid particle] → H+ [lipid particle] + stearate [lipid particle] + diglyceride (1-16:1, 2-18:1) [lipid particle]
   Genes: TGL4

973. TAG lipase (1-16:1, 2-18:1, 3-18:0), lipid particle (No3) (r_3286No3)
   2.2584e-05 prot_P40308 [cytoplasm] + pmet_r_3286 [lipid particle] → H+ [lipid particle] + stearate [lipid particle] + diglyceride (1-16:1, 2-18:1) [lipid particle]
   Genes: TGL3

974. TAG lipase (1-16:1, 2-18:1, 3-18:0), lipid particle (No4) (r_3286No4)
   2.2584e-05 prot_Q12043 [cytoplasm] + pmet_r_3286 [lipid particle] → H+ [lipid particle] + stearate [lipid particle] + diglyceride (1-16:1, 2-18:1) [lipid particle]
   Genes: TGL5

975. TAG lipase (1-16:1, 2-18:1, 3-18:1), lipid particle (arm) (arm_r_3287)
   triglyceride (1-16:1, 2-18:1, 3-18:1) + H2O → pmet_r_3287  (lipid particle)
   Genes: LDH1 or TGL4 or TGL3 or TGL5

976. TAG lipase (1-16:1, 2-18:1, 3-18:1), lipid particle (No1) (r_3287No1)
   2.2584e-05 prot_P38139 [cytoplasm] + pmet_r_3287 [lipid particle] → H+ [lipid particle] + oleate [lipid particle] + diglyceride (1-16:1, 2-18:1) [lipid particle]
   Genes: LDH1

977. TAG lipase (1-16:1, 2-18:1, 3-18:1), lipid particle (No2) (r_3287No2)
   2.2584e-05 prot_P36165 [cytoplasm] + pmet_r_3287 [lipid particle] → H+ [lipid particle] + oleate [lipid particle] + diglyceride (1-16:1, 2-18:1) [lipid particle]
   Genes: TGL4

978. TAG lipase (1-16:1, 2-18:1, 3-18:1), lipid particle (No3) (r_3287No3)
   2.2584e-05 prot_P40308 [cytoplasm] + pmet_r_3287 [lipid particle] → H+ [lipid particle] + oleate [lipid particle] + diglyceride (1-16:1, 2-18:1) [lipid particle]
   Genes: TGL3

979. TAG lipase (1-16:1, 2-18:1, 3-18:1), lipid particle (No4) (r_3287No4)
   2.2584e-05 prot_Q12043 [cytoplasm] + pmet_r_3287 [lipid particle] → H+ [lipid particle] + oleate [lipid particle] + diglyceride (1-16:1, 2-18:1) [lipid particle]
   Genes: TGL5

980. TAG lipase (1-18:0, 2-18:1, 3-16:0), lipid particle (arm) (arm_r_3288)
   triglyceride (1-18:0, 2-18:1, 3-16:0) + H2O → pmet_r_3288  (lipid particle)
   Genes: LDH1 or TGL4 or TGL3 or TGL5

981. TAG lipase (1-18:0, 2-18:1, 3-16:0), lipid particle (No1) (r_3288No1)
   2.2584e-05 prot_P38139 [cytoplasm] + pmet_r_3288 [lipid particle] → H+ [lipid particle] + palmitate [lipid particle] + diglyceride (1-18:0, 2-18:1) [lipid particle]
   Genes: LDH1

982. TAG lipase (1-18:0, 2-18:1, 3-16:0), lipid particle (No2) (r_3288No2)
   2.2584e-05 prot_P36165 [cytoplasm] + pmet_r_3288 [lipid particle] → H+ [lipid particle] + palmitate [lipid particle] + diglyceride (1-18:0, 2-18:1) [lipid particle]
   Genes: TGL4

983. TAG lipase (1-18:0, 2-18:1, 3-16:0), lipid particle (No3) (r_3288No3)
   2.2584e-05 prot_P40308 [cytoplasm] + pmet_r_3288 [lipid particle] → H+ [lipid particle] + palmitate [lipid particle] + diglyceride (1-18:0, 2-18:1) [lipid particle]
   Genes: TGL3

984. TAG lipase (1-18:0, 2-18:1, 3-16:0), lipid particle (No4) (r_3288No4)
   2.2584e-05 prot_Q12043 [cytoplasm] + pmet_r_3288 [lipid particle] → H+ [lipid particle] + palmitate [lipid particle] + diglyceride (1-18:0, 2-18:1) [lipid particle]
   Genes: TGL5

985. TAG lipase (1-18:0, 2-18:1, 3-16:1), lipid particle (arm) (arm_r_3289)
   triglyceride (1-18:0, 2-18:1, 3-16:1) + H2O → pmet_r_3289  (lipid particle)
   Genes: LDH1 or TGL4 or TGL3 or TGL5

986. TAG lipase (1-18:0, 2-18:1, 3-16:1), lipid particle (No1) (r_3289No1)
   2.2584e-05 prot_P38139 [cytoplasm] + pmet_r_3289 [lipid particle] → H+ [lipid particle] + palmitoleate [lipid particle] + diglyceride (1-18:0, 2-18:1) [lipid particle]
   Genes: LDH1

987. TAG lipase (1-18:0, 2-18:1, 3-16:1), lipid particle (No2) (r_3289No2)
   2.2584e-05 prot_P36165 [cytoplasm] + pmet_r_3289 [lipid particle] → H+ [lipid particle] + palmitoleate [lipid particle] + diglyceride (1-18:0, 2-18:1) [lipid particle]
   Genes: TGL4

988. TAG lipase (1-18:0, 2-18:1, 3-16:1), lipid particle (No3) (r_3289No3)
   2.2584e-05 prot_P40308 [cytoplasm] + pmet_r_3289 [lipid particle] → H+ [lipid particle] + palmitoleate [lipid particle] + diglyceride (1-18:0, 2-18:1) [lipid particle]
   Genes: TGL3

989. TAG lipase (1-18:0, 2-18:1, 3-16:1), lipid particle (No4) (r_3289No4)
   2.2584e-05 prot_Q12043 [cytoplasm] + pmet_r_3289 [lipid particle] → H+ [lipid particle] + palmitoleate [lipid particle] + diglyceride (1-18:0, 2-18:1) [lipid particle]
   Genes: TGL5

990. TAG lipase (1-18:0, 2-18:1, 3-18:0), lipid particle (arm) (arm_r_3290)
   triglyceride (1-18:0, 2-18:1, 3-18:0) + H2O → pmet_r_3290  (lipid particle)
   Genes: LDH1 or TGL4 or TGL3 or TGL5

991. TAG lipase (1-18:0, 2-18:1, 3-18:0), lipid particle (No1) (r_3290No1)
   2.2584e-05 prot_P38139 [cytoplasm] + pmet_r_3290 [lipid particle] → H+ [lipid particle] + stearate [lipid particle] + diglyceride (1-18:0, 2-18:1) [lipid particle]
   Genes: LDH1

992. TAG lipase (1-18:0, 2-18:1, 3-18:0), lipid particle (No2) (r_3290No2)
   2.2584e-05 prot_P36165 [cytoplasm] + pmet_r_3290 [lipid particle] → H+ [lipid particle] + stearate [lipid particle] + diglyceride (1-18:0, 2-18:1) [lipid particle]
   Genes: TGL4

993. TAG lipase (1-18:0, 2-18:1, 3-18:0), lipid particle (No3) (r_3290No3)
   2.2584e-05 prot_P40308 [cytoplasm] + pmet_r_3290 [lipid particle] → H+ [lipid particle] + stearate [lipid particle] + diglyceride (1-18:0, 2-18:1) [lipid particle]
   Genes: TGL3

994. TAG lipase (1-18:0, 2-18:1, 3-18:0), lipid particle (No4) (r_3290No4)
   2.2584e-05 prot_Q12043 [cytoplasm] + pmet_r_3290 [lipid particle] → H+ [lipid particle] + stearate [lipid particle] + diglyceride (1-18:0, 2-18:1) [lipid particle]
   Genes: TGL5

995. TAG lipase (1-18:0, 2-18:1, 3-18:1), lipid particle (arm) (arm_r_3291)
   triglyceride (1-18:0, 2-18:1, 3-18:1) + H2O → pmet_r_3291  (lipid particle)
   Genes: LDH1 or TGL4 or TGL3 or TGL5

996. TAG lipase (1-18:0, 2-18:1, 3-18:1), lipid particle (No1) (r_3291No1)
   2.2584e-05 prot_P38139 [cytoplasm] + pmet_r_3291 [lipid particle] → H+ [lipid particle] + oleate [lipid particle] + diglyceride (1-18:0, 2-18:1) [lipid particle]
   Genes: LDH1

997. TAG lipase (1-18:0, 2-18:1, 3-18:1), lipid particle (No2) (r_3291No2)
   2.2584e-05 prot_P36165 [cytoplasm] + pmet_r_3291 [lipid particle] → H+ [lipid particle] + oleate [lipid particle] + diglyceride (1-18:0, 2-18:1) [lipid particle]
   Genes: TGL4

998. TAG lipase (1-18:0, 2-18:1, 3-18:1), lipid particle (No3) (r_3291No3)
   2.2584e-05 prot_P40308 [cytoplasm] + pmet_r_3291 [lipid particle] → H+ [lipid particle] + oleate [lipid particle] + diglyceride (1-18:0, 2-18:1) [lipid particle]
   Genes: TGL3

999. TAG lipase (1-18:0, 2-18:1, 3-18:1), lipid particle (No4) (r_3291No4)
   2.2584e-05 prot_Q12043 [cytoplasm] + pmet_r_3291 [lipid particle] → H+ [lipid particle] + oleate [lipid particle] + diglyceride (1-18:0, 2-18:1) [lipid particle]
   Genes: TGL5

1000. TAG lipase (1-18:1, 2-18:1, 3-16:0), lipid particle (arm) (arm_r_3292)
   triglyceride (1-18:1, 2-18:1, 3-16:0) + H2O → pmet_r_3292  (lipid particle)
   Genes: LDH1 or TGL4 or TGL3 or TGL5

1001. TAG lipase (1-18:1, 2-18:1, 3-16:0), lipid particle (No1) (r_3292No1)
   2.2584e-05 prot_P38139 [cytoplasm] + pmet_r_3292 [lipid particle] → H+ [lipid particle] + palmitate [lipid particle] + diglyceride (1-18:1, 2-18:1) [lipid particle]
   Genes: LDH1

1002. TAG lipase (1-18:1, 2-18:1, 3-16:0), lipid particle (No2) (r_3292No2)
   2.2584e-05 prot_P36165 [cytoplasm] + pmet_r_3292 [lipid particle] → H+ [lipid particle] + palmitate [lipid particle] + diglyceride (1-18:1, 2-18:1) [lipid particle]
   Genes: TGL4

1003. TAG lipase (1-18:1, 2-18:1, 3-16:0), lipid particle (No3) (r_3292No3)
   2.2584e-05 prot_P40308 [cytoplasm] + pmet_r_3292 [lipid particle] → H+ [lipid particle] + palmitate [lipid particle] + diglyceride (1-18:1, 2-18:1) [lipid particle]
   Genes: TGL3

1004. TAG lipase (1-18:1, 2-18:1, 3-16:0), lipid particle (No4) (r_3292No4)
   2.2584e-05 prot_Q12043 [cytoplasm] + pmet_r_3292 [lipid particle] → H+ [lipid particle] + palmitate [lipid particle] + diglyceride (1-18:1, 2-18:1) [lipid particle]
   Genes: TGL5

1005. TAG lipase (1-18:1, 2-18:1, 3-16:1), lipid particle (arm) (arm_r_3293)
   triglyceride (1-18:1, 2-18:1, 3-16:1) + H2O → pmet_r_3293  (lipid particle)
   Genes: LDH1 or TGL4 or TGL3 or TGL5

1006. TAG lipase (1-18:1, 2-18:1, 3-16:1), lipid particle (No1) (r_3293No1)
   2.2584e-05 prot_P38139 [cytoplasm] + pmet_r_3293 [lipid particle] → H+ [lipid particle] + palmitoleate [lipid particle] + diglyceride (1-18:1, 2-18:1) [lipid particle]
   Genes: LDH1

1007. TAG lipase (1-18:1, 2-18:1, 3-16:1), lipid particle (No2) (r_3293No2)
   2.2584e-05 prot_P36165 [cytoplasm] + pmet_r_3293 [lipid particle] → H+ [lipid particle] + palmitoleate [lipid particle] + diglyceride (1-18:1, 2-18:1) [lipid particle]
   Genes: TGL4

1008. TAG lipase (1-18:1, 2-18:1, 3-16:1), lipid particle (No3) (r_3293No3)
   2.2584e-05 prot_P40308 [cytoplasm] + pmet_r_3293 [lipid particle] → H+ [lipid particle] + palmitoleate [lipid particle] + diglyceride (1-18:1, 2-18:1) [lipid particle]
   Genes: TGL3

1009. TAG lipase (1-18:1, 2-18:1, 3-16:1), lipid particle (No4) (r_3293No4)
   2.2584e-05 prot_Q12043 [cytoplasm] + pmet_r_3293 [lipid particle] → H+ [lipid particle] + palmitoleate [lipid particle] + diglyceride (1-18:1, 2-18:1) [lipid particle]
   Genes: TGL5

1010. TAG lipase (1-18:1, 2-18:1, 3-18:0), lipid particle (arm) (arm_r_3294)
   triglyceride (1-18:1, 2-18:1, 3-18:0) + H2O → pmet_r_3294  (lipid particle)
   Genes: LDH1 or TGL4 or TGL3 or TGL5

1011. TAG lipase (1-18:1, 2-18:1, 3-18:0), lipid particle (No1) (r_3294No1)
   2.2584e-05 prot_P38139 [cytoplasm] + pmet_r_3294 [lipid particle] → H+ [lipid particle] + stearate [lipid particle] + diglyceride (1-18:1, 2-18:1) [lipid particle]
   Genes: LDH1

1012. TAG lipase (1-18:1, 2-18:1, 3-18:0), lipid particle (No2) (r_3294No2)
   2.2584e-05 prot_P36165 [cytoplasm] + pmet_r_3294 [lipid particle] → H+ [lipid particle] + stearate [lipid particle] + diglyceride (1-18:1, 2-18:1) [lipid particle]
   Genes: TGL4